EHF: predicted functional interactions
Reactome functional interaction network. Organism: Homo sapiens.

- EHF has a predicted functional interaction (classifier score) with ELF3 (0.97), NFKBIZ (0.89).